Organism: Vreelandella sedimenti. Proteins placed by automatic annotation (unreviewed entries).

Sub-pathway: glutathione from L-cysteine and L-glutamate
Step 1 of 2: glutamate--cysteine ligase (EC 6.3.2.2). Genes: gshA (HZU72_22610, A0A7Z0NBX9)
  L-cysteine + L-glutamate + ATP = gamma-L-glutamyl-L-cysteine + ADP + phosphate + H(+) [RHEA:13285]
Step 2 of 2: glutathione synthase (EC 6.3.2.3). Genes: gshB (HZU72_04935, A0A7Z0N5D2)
  gamma-L-glutamyl-L-cysteine + glycine + ATP = glutathione + ADP + phosphate + H(+) [RHEA:13557]

Pathway: glutathione biosynthesis (sulfur metabolism) in Vreelandella sedimenti.
